Pathway: Butanoate metabolism - Thermogutta terrifontis
KEGG pathway ttf00650
Organism: Thermogutta terrifontis (Prokaryotes > Bacteria > Planctomycetota > Thermogutta)
Projected from a reference pathway through KEGG orthologs, so not all of it need apply to this organism.
Class: Metabolism > Carbohydrate metabolism

[Reactions]
* Succinate <=> Fumarate. Quinone + Succinate <=> Hydroquinone + Fumarate (R02164, EC 1.3.5.1). Catalysed by succinate dehydrogenase flavoprotein subunit: THTE_3869; succinate dehydrogenase iron-sulfur subunit: THTE_3868; succinate dehydrogenase cytochrome b subunit: THTE_3870.
* Pyruvate => (S)-2-Acetolactate. (S)-2-Acetolactate + CO2 <=> 2 Pyruvate (R00226, EC 2.2.1.6). Catalysed by acetolactate synthase I/II/III large subunit: THTE_1918; acetolactate synthase I/III small subunit: THTE_0295.
* Pyruvate => Acetyl-CoA. 2 Reduced ferredoxin + Acetyl-CoA + CO2 + 2 H+ <=> 2 Oxidized ferredoxin + Pyruvate + CoA (R01196, EC 1.2.7.1, 1.2.7.11). Catalysed by 2-oxoglutarate/2-oxoacid ferredoxin oxidoreductase subunit alpha: THTE_0056; 2-oxoglutarate/2-oxoacid ferredoxin oxidoreductase subunit beta: THTE_0055; pyruvate-ferredoxin/flavodoxin oxidoreductase: THTE_4058.
* Crotonoyl-CoA <=> (S)-3-Hydroxybutanoyl-CoA. (S)-3-Hydroxybutanoyl-CoA <=> Crotonoyl-CoA + H2O (R03026, EC 4.2.1.17). Catalysed by 3-hydroxyacyl-CoA dehydrogenase / enoyl-CoA hydratase / 3-hydroxybutyryl-CoA epimerase: THTE_3079.
* (S)-3-Hydroxybutanoyl-CoA <=> Acetoacetyl-CoA. (S)-3-Hydroxybutanoyl-CoA + NAD+ <=> Acetoacetyl-CoA + NADH + H+ (R01975, EC 1.1.1.35). Catalysed by 3-hydroxyacyl-CoA dehydrogenase / enoyl-CoA hydratase / 3-hydroxybutyryl-CoA epimerase: THTE_3079.
* (S)-3-Hydroxybutanoyl-CoA <=> (R)-3-Hydroxybutanoyl-CoA (R03276, EC 5.1.2.3). Catalysed by 3-hydroxyacyl-CoA dehydrogenase / enoyl-CoA hydratase / 3-hydroxybutyryl-CoA epimerase: THTE_3079.
